MapMan bin: Protein translocation > nucleus > nucleocytoplasmic transport > cargo receptor activities > export karyopherin (XPO1)
Species: Populus trichocarpa
Database: MapMan bin assignment (PLAZA 5.0)
Identifier: 23.5.1.2.9
Parent bin: Protein translocation > nucleus > nucleocytoplasmic transport > cargo receptor activities

Genes assigned to this bin (2):
- LOC7491102 (protein EXPORTIN 1A)
- LOC7494401 (protein EXPORTIN 1A)
